Sec pathway in Algicella marina 9Alg 56

Genome GCF_009931615.1 (Alphaproteobacteria); 7 of 9 orthologous groups present.

- SecA, Preprotein translocase subunit SecA (COG0653): GO499_RS17890 (WP_161863465.1, 909 aa)
- SecB, Preprotein translocase subunit SecB (COG1952): GO499_RS16125 (WP_161863138.1, 167 aa)
- SecE, Preprotein translocase subunit SecE (COG0690): GO499_RS11545 (WP_161862323.1, 65 aa)
- SecY, Preprotein translocase subunit SecY (COG0201): GO499_RS00800 (WP_161860388.1, 449 aa)
- Srp, Signal recognition particle GTPase Srp/Ffh (COG0541): GO499_RS11445 (WP_161862306.1, 497 aa)
- FtsY, Signal recognition particle GTPase FtsY (COG0552): GO499_RS08945 (WP_161861881.1, 367 aa)
- YidC, Membrane protein insertase Oxa1/YidC/SpoIIIJ (COG0706): GO499_RS11910 (WP_161862385.1, 607 aa)
Not found in this genome: SecG (COG1314), Oxa1 (COG1422)
